L-arginine biosynthesis in Xylaria flabelliformis

Class: Amino-acid biosynthesis. Proteins placed by automatic annotation (unreviewed entries).

Sub-pathway: L-arginine from L-ornithine and carbamoyl phosphate
Step 3 of 3: argininosuccinate lyase (EC 4.3.2.1). Genes: FHL15_009791 (A0A553HN20)
  2-(N(omega)-L-arginino)succinate = fumarate + L-arginine [RHEA:24020]

Sub-pathway: N(2)-acetyl-L-ornithine from L-glutamate
Step 1 of 4: amino-acid N-acetyltransferase (EC 2.3.1.1). Genes: FHL15_002221 (A0A553I9N2)
  L-glutamate + acetyl-CoA = N-acetyl-L-glutamate + CoA + H(+) [RHEA:24292]
Step 1 of 4: amino-acid N-acetyltransferase (EC 2.3.1.1); glutamate N-acetyltransferase (EC 2.3.1.35). Genes: FHL15_011092 (A0A553HJA7)
  L-glutamate + acetyl-CoA = N-acetyl-L-glutamate + CoA + H(+) [RHEA:24292]
  N(2)-acetyl-L-ornithine + L-glutamate = N-acetyl-L-glutamate + L-ornithine [RHEA:15349]

Not placed at a step:
Other members. Genes: FHL15_009225 (A0A553HPR8), FHL15_008188 (A0A553HSQ9), FHL15_006825 (A0A553HW95), FHL15_006310 (A0A553HY84)
